A KEGG organism pathway
Organism: Corallococcus exiguus (Prokaryotes > Bacteria > Myxococcota > Corallococcus)
Genes are placed on KEGG's reference pathway by orthology. The organism may not use every step.

Reactions
  Succinate semialdehyde => Succinate. Succinate semialdehyde + NAD+ + H2O <=> Succinate + NADH + H+ (R00713, EC 1.2.1.16). Catalysed by succinate-semialdehyde dehydrogenase / glutarate-semialdehyde dehydrogenase: ACN6A2_14665.
  Succinate semialdehyde => Succinate. Succinate semialdehyde + NADP+ + H2O <=> Succinate + NADPH + H+ (R00714, EC 1.2.1.16, 1.2.1.79). Catalysed by succinate-semialdehyde dehydrogenase / glutarate-semialdehyde dehydrogenase: ACN6A2_14665.
  L-Glutamate <=> Ammonia + 2-Oxoglutarate. L-Glutamate + NAD+ + H2O <=> 2-Oxoglutarate + Ammonia + NADH + H+ (R00243, EC 1.4.1.3). Catalysed by glutamate dehydrogenase (NAD(P)+): ACN6A2_26140, ACN6A2_35385.
  L-Glutamate <=> Ammonia + 2-Oxoglutarate. L-Glutamate + NADP+ + H2O <=> 2-Oxoglutarate + Ammonia + NADPH + H+ (R00248, EC 1.4.1.13, 1.4.1.3). Catalysed by glutamate dehydrogenase (NAD(P)+): ACN6A2_26140, ACN6A2_35385; glutamate synthase (NADPH) small chain: ACN6A2_12470.
  L-Glutamine + 2-Oxoglutarate => L-Glutamate. 2 L-Glutamate + NADP+ <=> L-Glutamine + 2-Oxoglutarate + NADPH + H+ (R00114, EC 1.4.1.13). Catalysed by glutamate synthase (NADPH) small chain: ACN6A2_12470.
  L-Glutamate => L-Glutamine. ATP + L-Glutamate + Ammonia <=> ADP + Orthophosphate + L-Glutamine (R00253, EC 6.3.1.2). Catalysed by glutamine synthetase: ACN6A2_13065, ACN6A2_27615.
  L-Glutamine => Ammonia + L-Glutamate. L-Glutamine + H2O <=> L-Glutamate + Ammonia (R00256, EC 3.5.1.2, 6.3.5.5). Catalysed by glutaminase: ACN6A2_37765; carbamoyl-phosphate synthase large subunit: carB (ACN6A2_00525); carbamoyl-phosphate synthase small subunit: carA (ACN6A2_40160).
  L-Glutamine => Carbamoyl phosphate. 2 ATP + L-Glutamine + HCO3- + H2O <=> 2 ADP + Orthophosphate + L-Glutamate + Carbamoyl phosphate (R00575, EC 6.3.5.5). Catalysed by carbamoyl-phosphate synthase large subunit: carB; carbamoyl-phosphate synthase small subunit: carA.
  L-Glutamine => D-Glucosamine 6-phosphate. L-Glutamine + D-Fructose 6-phosphate <=> L-Glutamate + D-Glucosamine 6-phosphate (R00768, EC 2.6.1.16). Catalysed by glutamine---fructose-6-phosphate transaminase (isomerizing): glmS (ACN6A2_10845), ACN6A2_11470.
  L-Glutamine => 5-Phosphoribosylamine. 5-Phosphoribosylamine + Diphosphate + L-Glutamate <=> L-Glutamine + 5-Phospho-alpha-D-ribose 1-diphosphate + H2O (R01072, EC 2.4.2.14). Catalysed by amidophosphoribosyltransferase: purF (ACN6A2_11945).
  (S)-1-Pyrroline-5-carboxylate <=> L-Glutamate. (S)-1-Pyrroline-5-carboxylate + NAD+ + 2 H2O <=> L-Glutamate + NADH + H+ (R00707, EC 1.2.1.88). Catalysed by 1-pyrroline-5-carboxylate dehydrogenase: pruA (ACN6A2_26055).
  (S)-1-Pyrroline-5-carboxylate <=> L-Glutamate. (S)-1-Pyrroline-5-carboxylate + NADP+ + 2 H2O <=> L-Glutamate + NADPH + H+ (R00708, EC 1.2.1.88). Catalysed by 1-pyrroline-5-carboxylate dehydrogenase: pruA.
  Pyruvate => L-Alanine. L-Alanine + NAD+ + H2O <=> Pyruvate + Ammonia + NADH + H+ (R00396, EC 1.4.1.1). Catalysed by alanine dehydrogenase: ald (ACN6A2_36840); alanine dehydrogenase: ACN6A2_15595, ACN6A2_33290.
  L-Alanine => Pyruvate. L-Alanine + Glyoxylate <=> Pyruvate + Glycine (R00369, EC 2.6.1.44). Catalysed by alanine-glyoxylate transaminase / serine-glyoxylate transaminase / serine-pyruvate transaminase: ACN6A2_19210.
  L-Aspartate <=> Oxaloacetate. L-Aspartate + 2-Oxoglutarate <=> Oxaloacetate + L-Glutamate (R00355, EC 2.6.1.1). Catalysed by aspartate aminotransferase: ACN6A2_00540, ACN6A2_09325, ACN6A2_14915.
  L-Aspartate => Oxaloacetate. L-Aspartate + H2O + Oxygen <=> Oxaloacetate + Ammonia + Hydrogen peroxide (R00357, EC 1.4.3.16). Catalysed by L-aspartate oxidase: nadB (ACN6A2_41715).
  L-Aspartate => L-Alanine. L-Aspartate <=> L-Alanine + CO2 (R00397, EC 4.1.1.12). Catalysed by aspartate 4-decarboxylase: aspD (ACN6A2_02750).
  L-Asparagine => L-Aspartate. L-Asparagine + H2O <=> L-Aspartate + Ammonia (R00485, EC 3.5.1.1). Catalysed by L-asparaginase: ACN6A2_05455; L-asparaginase / beta-aspartyl-peptidase: ACN6A2_11620.
  L-Aspartate => Fumarate. L-Aspartate <=> Fumarate + Ammonia (R00490, EC 4.3.1.1). Catalysed by aspartate ammonia-lyase: ACN6A2_08200.
  L-Aspartate => N6-(1,2-Dicarboxyethyl)-AMP. GTP + IMP + L-Aspartate <=> GDP + Orthophosphate + N6-(1,2-Dicarboxyethyl)-AMP (R01135, EC 6.3.4.4). Catalysed by adenylosuccinate synthase: ACN6A2_31430.
  N6-(1,2-Dicarboxyethyl)-AMP => Fumarate. N6-(1,2-Dicarboxyethyl)-AMP <=> Fumarate + AMP (R01083, EC 4.3.2.2). Catalysed by adenylosuccinate lyase: purB (ACN6A2_28155).
  L-Aspartate => N-Carbamoyl-L-aspartate. Carbamoyl phosphate + L-Aspartate <=> Orthophosphate + N-Carbamoyl-L-aspartate (R01397, EC 2.1.3.2). Catalysed by aspartate carbamoyltransferase catalytic subunit: ACN6A2_40170.
  L-Aspartate => N-(L-Arginino)succinate. ATP + L-Citrulline + L-Aspartate <=> AMP + Diphosphate + N-(L-Arginino)succinate (R01954, EC 6.3.4.5). Catalysed by argininosuccinate synthase: argG (ACN6A2_05020).
  N-(L-Arginino)succinate => Fumarate. N-(L-Arginino)succinate <=> Fumarate + L-Arginine (R01086, EC 4.3.2.1). Catalysed by argininosuccinate lyase: argH (ACN6A2_05015), argH (ACN6A2_15620).

Other genes on the map
  glsA (ACN6A2_35595): (GenBank) glutaminase
  glsA (ACN6A2_35990): (GenBank) glutaminase

This pathway is Alanine, aspartate and glutamate metabolism - Corallococcus exiguus.
KEGG pathway cexi00250
Class: Metabolism > Amino acid metabolism
